Organism: Triticum urartu
Source: WheataCyc enzyme list, placed on PMN pathways by enzyme name (computationally predicted pathway/genome database)

Reaction steps:
1. ATP + L-methionine + H2O => S-adenosyl-L-methionine + phosphate + diphosphate (EC 2.5.1.6)
   enzyme: methionine adenosyltransferase, encoded by TuG1812G0600001747.01, TuG1812G0600002783.01, TuG1812G0600002784.01, TuG1812G0300002441.01, TuG1812G0100001646.01
2. S-adenosyl-L-methionine => H+ + S-methyl-5'-thioadenosine + 1-aminocyclopropane-1-carboxylate (EC 4.4.1.14)
   enzyme: 1-aminocyclopropane-1-carboxylate synthase, encoded by TuG1812G0300001193.01, TuG1812G0700000711.01, TuG1812G0400000544.01
3. H+ + L-ascorbate + 1-aminocyclopropane-1-carboxylate + dioxygen => 2 H2O + ethene + dehydroascorbate + hydrogen cyanide + CO2 (EC 1.14.17.4)
   enzyme: 1-aminocyclopropane-1-carboxylate oxidase, encoded by TuG1812G0400001021.01, TuG1812G0700003990.01, TuG1812S0000219500.01, TuG1812G0400003629.01, TuG1812G0600003487.01, TuG1812G0600003490.01, TuG1812G0600003491.01, TuG1812G0600003493.01, TuG1812G0100001157.01, TuG1812G0100001158.01, TuG1812G0700000570.01, TuG1812G0100002198.01, TuG1812G0700001453.01, TuG1812G0500002671.01, TuG1812G0500002672.01

Genes (23): TuG1812G0600001747.01, TuG1812G0600002783.01, TuG1812G0600002784.01, TuG1812G0300002441.01, TuG1812G0100001646.01, TuG1812G0300001193.01, TuG1812G0700000711.01, TuG1812G0400000544.01, TuG1812G0400001021.01, TuG1812G0700003990.01, TuG1812S0000219500.01, TuG1812G0400003629.01, TuG1812G0600003487.01, TuG1812G0600003490.01, TuG1812G0600003491.01, TuG1812G0600003493.01, TuG1812G0100001157.01, TuG1812G0100001158.01, TuG1812G0700000570.01, TuG1812G0100002198.01, TuG1812G0700001453.01, TuG1812G0500002671.01, TuG1812G0500002672.01

This is the pathway ethylene biosynthesis I (plants)

Identifier: ETHYL-PWY
Synonyms: ethene biosynthesis from methionine
Pathway class: Ethene Biosynthesis
Evidence in the reference record: experimental
References: PMID 19947911

Summary (from the reference record of this pathway):
General Information: Bacteria, fungi, and plants produce ethylene. In plants, ethylene is an important hormone that regulates plant growth and development. It is well-known as a fruit-ripening hormone and is biologically active in trace amounts. Ethylene also plays a general role as a growth inhibitor in promoting leaf and flower senescence and abscission. In plants, methionine is the only known precursor of ethylene biosynthesis. Ethylene is synthesized from methionine through intermediates S-adenosyl-methionine (SAM) and aminocyclopropane-carboxylate (ACC). Ethylene synthesis can be induced by environmental stress and other plant growth hormones such as auxin. Its production and action can be inhibited by specific ethylene inhibitors such as silver and high concentration of CO2.
